CDP-diacylglycerol biosynthesis in Struthidea cinerea

Class: Phospholipid metabolism. Proteins placed by automatic annotation (unreviewed entries).

Sub-pathway: CDP-diacylglycerol from sn-glycerol 3-phosphate
Step 3 of 3: phosphatidate cytidylyltransferase (EC 2.7.7.41). Genes: Cds1 (STRCIN_R11527, A0A7K8EY48)
  a 1,2-diacyl-sn-glycero-3-phosphate + CTP + H(+) = a CDP-1,2-diacyl-sn-glycerol + diphosphate [RHEA:16229]
  1-octadecanoyl-2-(9Z-octadecenoyl)-sn-glycero-3-phosphate + CTP + H(+) = 1-octadecanoyl-2-(9Z-octadecenoyl)-sn-glycero-3-cytidine-5'-diphosphate + diphosphate [RHEA:45664]
  1-octadecanoyl-2-(4Z,7Z,10Z,13Z,16Z,19Z-docosahexaenoyl)-sn-glycero-3-phosphate + CTP + H(+) = 1-octadecanoyl-2-(4Z,7Z,10Z,13Z,16Z,19Z-docosahexaenoyl)-sn-glycero-3-cytidine-5'-diphosphate + diphosphate [RHEA:45668]
  1,2-di-(5Z,8Z,11Z,14Z)-eicosatetraenoyl-sn-glycero-3-phosphate + CTP + H(+) = 1,2-di-(5Z,8Z,11Z,14Z-eicosatetraenoyl)-sn-glycero-3-cytidine-5'-diphosphate + diphosphate [RHEA:45656]
  1,2-di-(9Z-octadecenoyl)-sn-glycero-3-phosphate + CTP + H(+) = 1,2-di-(9Z-octadecenoyl)-sn-glycero-3-cytidine-5'-diphosphate + diphosphate [RHEA:45676]
  1-hexadecanoyl-2-(5Z,8Z,11Z,14Z-eicosatetraenoyl)-sn-glycero-3-phosphate + CTP + H(+) = 1-hexadecanoyl-2-(5Z,8Z,11Z,14Z-eicosatetraenoyl)-sn-glycero-3-cytidine-5'-diphosphate + diphosphate [RHEA:45652]
  1,2-di-(9Z,12Z-octadecadienoyl)-sn-glycero-3-phosphate + CTP + H(+) = 1,2-di-(9Z,12Z-octadecadienoyl)-sn-glycero-3-cytidine-5'-diphosphate + diphosphate [RHEA:45672]
  1-octadecanoyl-2-(5Z,8Z,11Z,14Z-eicosatetraenoyl)-sn-glycero-3-phosphate + CTP + H(+) = 1-octadecanoyl-2-(5Z,8Z,11Z,14Z-eicosatetraenoyl)-sn-glycero-3-cytidine-5'-diphosphate + diphosphate [RHEA:45648]
  1-octadecanoyl-2-(9Z,12Z-octadecadienoyl)-sn-glycero-3-phosphate + CTP + H(+) = 1-octadecanoyl-2-(9Z,12Z-octadecadienoyl)-sn-glycero-3-cytidine-5'-diphosphate + diphosphate [RHEA:45660]
Step 3 of 3: phosphatidate cytidylyltransferase (EC 2.7.7.41). Genes: Cds2 (STRCIN_R07138, A0A7K8F929)
  a 1,2-diacyl-sn-glycero-3-phosphate + CTP + H(+) = a CDP-1,2-diacyl-sn-glycerol + diphosphate [RHEA:16229]
  1,2-di-(9Z-octadecenoyl)-sn-glycero-3-phosphate + CTP + H(+) = 1,2-di-(9Z-octadecenoyl)-sn-glycero-3-cytidine-5'-diphosphate + diphosphate [RHEA:45676]
  1-hexadecanoyl-2-(5Z,8Z,11Z,14Z-eicosatetraenoyl)-sn-glycero-3-phosphate + CTP + H(+) = 1-hexadecanoyl-2-(5Z,8Z,11Z,14Z-eicosatetraenoyl)-sn-glycero-3-cytidine-5'-diphosphate + diphosphate [RHEA:45652]
  1-octadecanoyl-2-(5Z,8Z,11Z,14Z-eicosatetraenoyl)-sn-glycero-3-phosphate + CTP + H(+) = 1-octadecanoyl-2-(5Z,8Z,11Z,14Z-eicosatetraenoyl)-sn-glycero-3-cytidine-5'-diphosphate + diphosphate [RHEA:45648]
  1-octadecanoyl-2-(9Z-octadecenoyl)-sn-glycero-3-phosphate + CTP + H(+) = 1-octadecanoyl-2-(9Z-octadecenoyl)-sn-glycero-3-cytidine-5'-diphosphate + diphosphate [RHEA:45664]
  1,2-di-(9Z,12Z-octadecadienoyl)-sn-glycero-3-phosphate + CTP + H(+) = 1,2-di-(9Z,12Z-octadecadienoyl)-sn-glycero-3-cytidine-5'-diphosphate + diphosphate [RHEA:45672]
  1-octadecanoyl-2-(4Z,7Z,10Z,13Z,16Z,19Z-docosahexaenoyl)-sn-glycero-3-phosphate + CTP + H(+) = 1-octadecanoyl-2-(4Z,7Z,10Z,13Z,16Z,19Z-docosahexaenoyl)-sn-glycero-3-cytidine-5'-diphosphate + diphosphate [RHEA:45668]
  1-octadecanoyl-2-(9Z,12Z-octadecadienoyl)-sn-glycero-3-phosphate + CTP + H(+) = 1-octadecanoyl-2-(9Z,12Z-octadecadienoyl)-sn-glycero-3-cytidine-5'-diphosphate + diphosphate [RHEA:45660]
  1,2-di-(5Z,8Z,11Z,14Z)-eicosatetraenoyl-sn-glycero-3-phosphate + CTP + H(+) = 1,2-di-(5Z,8Z,11Z,14Z-eicosatetraenoyl)-sn-glycero-3-cytidine-5'-diphosphate + diphosphate [RHEA:45656]

Not placed at a step:
Other members. Genes: Tamm41 (STRCIN_R09900, A0A7K8FXF5)
